brassinosteroids inactivation

Organism: Solanum pennellii
Source: SpennelliiCyc enzyme list, placed on PMN pathways by enzyme name (computationally predicted pathway/genome database)

Identifier: PWY-6546
Pathway class: Metabolite Inactivation; Metabolic Clusters; Plant Hormone Degradation
Linked pathways: brassinolide -> brassinosteroid biosynthesis II -> brassinosteroid biosynthesis I; castasterone -> brassinosteroid biosynthesis II -> brassinosteroid biosynthesis I
Evidence in the reference record: experimental
References: PMID 14605216, 16214889

Summary (from the reference record of this pathway):
Brassinosteroids (BR) are growth-promoting plant hormones. Brassinolide is the most active BR, whereas 26-hydroxybrassinolide is an inactive hormone [PMID 14605216]. Two CYP450s have been identified in Arabidopsis to inactivate BR, however via different biochemical mechanisms. CYP734A1 (previously called CYP72B1) was shown, biochemically and genetically, to be a C-26 hydroxylase that inactivates BR by converting brassinolide and castasteron to 26-hydroxybrassinolide and 26-hydroxycastasterone, respectively [PMID 14605216]. CYP72C1 is a homolog of CYP734A1. Although metabolite analysis of CYP72C1 over-expression mutant indicated that brassinolide, castasterone, 6-deoxocastasterone, 3-dehydro-6-deoxoteasterone, 6-deoxotyphasterol and typhasterol are all potential substrates of CYP72C1, no corresponding C-26 hydroxylation products was found [PMID 15773851]. The mode of action for CYP72C1 is unclear. In addition to 26-hydroxylation, BR may be inactivated by 23-O-glucosulation. Over-expression of the Arabidopsis UDP-glucosyltransferase UGT73C5 in Arabidopsis plants led to BR-deficient phenotypes. Feeding the UGT73C5-overexpressing plants with castasterone (CS) and brassinolide (BL) caused a two orders of magnitude increase of 23-O-glucosides of CS and BL. The results suggested a role of glucosylation by UGT73C5 in BR homeostasis [PMID 16214889]. A brassinosteroid sulfotransferase activity was also found in Arabidopsis which indicating another possible route of BR-inactivation [PMID 17039368].

Reaction steps:
1. castasterone + 3'-phosphoadenylyl-sulfate => a castasterone-sulfate + adenosine 3',5'-bisphosphate (EC 2.8.2; RXN-10876)
   no enzyme is linked to this step in the database
2. brassinolide + 3'-phosphoadenylyl-sulfate => a brassinolide sulfate + adenosine 3',5'-bisphosphate (EC 2.8.2; RXN-10875)
   no enzyme is linked to this step in the database
3. brassinolide + UDP-α-D-glucose => brassinolide-23-O-glucoside + UDP + H+ (EC 2.4.1; RXNQT-4397)
   no enzyme is linked to this step in the database
4. castasterone + UDP-α-D-glucose => castasterone-23-O-glucoside + UDP + H+ (EC 2.4.1; RXNQT-4398)
   no enzyme is linked to this step in the database
5. brassinolide + dioxygen + a reduced two electron carrier => 26-hydroxybrassinolide + H2O + an oxidized electron carrier (RXN-11541)
   enzyme: brassinolide C-26 hydroxylase, encoded by Sopen07g013300, Sopen03g004460, Sopen03g038930, Sopen04g033690, Sopen05g006680, Sopen05g006710, Sopen12g002830, Sopen06g025210
6. castasterone + dioxygen + a reduced two electron carrier => 26-hydroxycastasterone + H2O + an oxidized electron carrier (EC 1.14.14; RXN-11540)
   enzyme: castasterone C-26 hydroxylase, encoded by Sopen07g013300, Sopen03g004460, Sopen03g038930, Sopen04g033690, Sopen05g006680, Sopen05g006710, Sopen12g002830, Sopen06g025210

Genes (8): Sopen07g013300, Sopen03g004460, Sopen03g038930, Sopen04g033690, Sopen05g006680, Sopen05g006710, Sopen12g002830, Sopen06g025210
